L-arginine biosynthesis in Streptomyces corynorhini

Class: Amino-acid biosynthesis. Proteins placed by automatic annotation (unreviewed entries).

Sub-pathway: N(2)-acetyl-L-ornithine from L-glutamate
Step 1 of 4: amino-acid N-acetyltransferase (EC 2.3.1.1); glutamate N-acetyltransferase (EC 2.3.1.35). Genes: argJ (DVH02_08510, A0A370BFN7)
  L-glutamate + acetyl-CoA = N-acetyl-L-glutamate + CoA + H(+) [RHEA:24292]
  N(2)-acetyl-L-ornithine + L-glutamate = N-acetyl-L-glutamate + L-ornithine [RHEA:15349]
Step 2 of 4: acetylglutamate kinase (EC 2.7.2.8). Genes: argB (DVH02_08515, A0A370B9M7)
  N-acetyl-L-glutamate + ATP = N-acetyl-L-glutamyl 5-phosphate + ADP [RHEA:14629]
Step 3 of 4: N-acetyl-gamma-glutamyl-phosphate reductase (EC 1.2.1.38). Genes: argC (DVH02_32415, A0A370AVE4), argC (DVH02_08505, A0A370BGG3)
  N-acetyl-L-glutamate 5-semialdehyde + phosphate + NADP(+) = N-acetyl-L-glutamyl 5-phosphate + NADPH + H(+) [RHEA:21588]
Step 4 of 4: acetylornithine transaminase (EC 2.6.1.11). Genes: argD (DVH02_08520, A0A370B9N1)
  N(2)-acetyl-L-ornithine + 2-oxoglutarate = N-acetyl-L-glutamate 5-semialdehyde + L-glutamate [RHEA:18049]

Sub-pathway: carbamoyl phosphate from bicarbonate
Step 1 of 1: carbamoyl-phosphate synthase (glutamine-hydrolyzing) (EC 6.3.5.5). Genes: carA (DVH02_28110, A0A370AZ17)
  hydrogencarbonate + L-glutamine + 2 ATP + H2O = carbamoyl phosphate + L-glutamate + 2 ADP + phosphate + 2 H(+) [RHEA:18633]
  L-glutamine + H2O = L-glutamate + NH4(+) [RHEA:15889]
Step 1 of 1: carbamoyl-phosphate synthase (glutamine-hydrolyzing) (EC 6.3.5.5); carbamoyl-phosphate synthase (ammonia) (EC 6.3.4.16). Genes: carB (DVH02_28105, A0A370B577)
  hydrogencarbonate + L-glutamine + 2 ATP + H2O = carbamoyl phosphate + L-glutamate + 2 ADP + phosphate + 2 H(+) [RHEA:18633]
  hydrogencarbonate + NH4(+) + 2 ATP = carbamoyl phosphate + 2 ADP + phosphate + 2 H(+) [RHEA:18029]

Sub-pathway: L-arginine from L-ornithine and carbamoyl phosphate
Step 2 of 3: argininosuccinate synthase (EC 6.3.4.5). Genes: argG (DVH02_24885, A0A370B4C0)
  L-citrulline + L-aspartate + ATP = 2-(N(omega)-L-arginino)succinate + AMP + diphosphate + H(+) [RHEA:10932]
Step 3 of 3: argininosuccinate lyase (EC 4.3.2.1). Genes: argH (DVH02_08560, A0A370BFD3)
  2-(N(omega)-L-arginino)succinate = fumarate + L-arginine [RHEA:24020]

Not placed at a step:
Other members. Genes: argR (DVH02_08525, A0A370BDP1)
